Lipid metabolism > lipid degradation > fatty acid degradation > alternative beta-oxidation > monofunctionial hydroxyacyl-CoA dehydrogenase
Lonicera japonica, MapMan bin assignment (PLAZA 5.0)

Identifier: 5.7.3.3.2
Parent bin: Lipid metabolism > lipid degradation > fatty acid degradation > alternative beta-oxidation

Genes assigned to this bin (1):
- Lj6A681T39
